Organism: Xenopus tropicalis

Ligands in cell-cell communication lists:
- bmp4: listed by ConnectomeDB2025; inferred from the human pair; PMID 31302030
- tgfb1: listed by ConnectomeDB2025; inferred from the human pair; PMID 31302030

Receptor: cdcp1